UMP biosynthesis via de novo pathway in Engelhardtia mirabilis

Class: Pyrimidine metabolism. Proteins placed by automatic annotation (unreviewed entries).

Sub-pathway: (S)-dihydroorotate from bicarbonate
Step 1 of 3: carbamoyl-phosphate synthase (glutamine-hydrolyzing) (EC 6.3.5.5); glutaminase (EC 3.5.1.2). Genes: carA (Pla133_47830, A0A518BRQ4)
  hydrogencarbonate + L-glutamine + 2 ATP + H2O = carbamoyl phosphate + L-glutamate + 2 ADP + phosphate + 2 H(+) [RHEA:18633]
  L-glutamine + H2O = L-glutamate + NH4(+) [RHEA:15889]
Step 1 of 3: carbamoyl-phosphate synthase (glutamine-hydrolyzing) (EC 6.3.5.5); carbamoyl-phosphate synthase (ammonia) (EC 6.3.4.16). Genes: carB (Pla133_50630, A0A518BSJ3)
  hydrogencarbonate + L-glutamine + 2 ATP + H2O = carbamoyl phosphate + L-glutamate + 2 ADP + phosphate + 2 H(+) [RHEA:18633]
  hydrogencarbonate + NH4(+) + 2 ATP = carbamoyl phosphate + 2 ADP + phosphate + 2 H(+) [RHEA:18029]
Step 2 of 3: aspartate carbamoyltransferase (EC 2.1.3.2). Genes: pyrB (Pla133_38930, A0A518BP87)
  carbamoyl phosphate + L-aspartate = N-carbamoyl-L-aspartate + phosphate + H(+) [RHEA:20013]

Sub-pathway: UMP from orotate
Step 1 of 2: orotate phosphoribosyltransferase (EC 2.4.2.10). Genes: pyrE (Pla133_48180, A0A518BRU8)
  orotidine 5'-phosphate + diphosphate = orotate + 5-phospho-alpha-D-ribose 1-diphosphate [RHEA:10380]
Step 2 of 2: orotidine-5'-phosphate decarboxylase (EC 4.1.1.23). Genes: pyrF (Pla133_52460, A0A518BT22)
  orotidine 5'-phosphate + H(+) = UMP + CO2 [RHEA:11596]

Not placed at a step:
Member. Genes: pyrD (Pla133_30000, A0A518BLR0)
  (S)-dihydroorotate + A = orotate + AH2 [RHEA:18073]
